Organism: Mycolicibacterium rhodesiae NBB3. Proteins placed by automatic annotation (unreviewed entries).

Member: enoyl-[acyl-carrier-protein] reductase (NADH) (EC 1.3.1.9). Genes: MycrhN_5280 (G8RYW4)
  a 2,3-saturated acyl-CoA + NAD(+) = a (2E)-enoyl-CoA + NADH + H(+) [RHEA:18177]
  a 2,3-saturated acyl-[ACP] + NAD(+) = a (2E)-enoyl-[ACP] + NADH + H(+) [RHEA:10240]
Other members. Genes: MycrhN_0492 (G8RL68), MycrhN_4434 (G8RLV5), MycrhN_4435 (G8RMS5), MycrhN_6088 (G8RSL6), MycrhN_0961 (G8RSW7), MycrhN_4900 (G8RTK7)

Pathway: mycolic acid biosynthesis (lipid metabolism) in Mycolicibacterium rhodesiae NBB3.
